One subsystem of Pseudomonas_syringae_pv._aesculi_str._2250_SEED_model (yw595/SEED), a genome-scale metabolic model of Pseudomonas amygdali pv. aesculi str. 2250: 3 reactions and 4 genes.
The model file names no subsystems; reactions are grouped by the subsystem or pathway that their identifiers have in BiGG, VMH, KEGG or MetaCyc, so a group may be only a fragment of its pathway.

reaction | equation | compartment | EC | gene rule | PMID
(R)-3-Hydroxybutanoate:NAD+ oxidoreductase | NAD + (R)-3-Hydroxybutanoate <-> NADH + H+ + Acetoacetate | cytosol | 1.1.1.30 | peg.1773 | -
Succinyl-CoA:3-oxo-acid CoA-transferase | Succinyl-CoA + Acetoacetate <-> Succinate + Acetoacetyl-CoA | cytosol | 2.8.3.5 | peg.3936 and peg.3937 | -
(S)-3-Hydroxy-3-methylglutaryl-CoA acetoacetate-lyase | HMG-CoA <-> Acetyl-CoA + Acetoacetate | cytosol | 4.1.3.4 | peg.2599 | -

Genes: peg.3936, peg.3937, peg.1773, peg.2599

Subsystem: Synthesis and degradation of ketone bodies